One subsystem of EMBL GEMs Lysinibacillus sinduriensis BLB 1 JCM 15800, a genome-scale metabolic model of Lysinibacillus sinduriensis BLB 1 JCM 15800: 5 reactions and 4 genes.
The model file names no subsystems; reactions are grouped by the subsystem or pathway that their identifiers have in BiGG, VMH, KEGG or MetaCyc, so a group may be only a fragment of its pathway.

1. Acyl Carrier Protein Synthase, EC 3.6.1.-
   Coenzyme A + H2O -> 2 H+ + Pantetheine 4'-phosphate + Adenosine 3',5'-bisphosphate  (cytosol)
   Genes: WP_036200872.1

2. Hydroxymethylpyrimidine kinase (CTP)
   4-Amino-5-hydroxymethyl-2-methylpyrimidine + CTP -> 4-Amino-2-methyl-5-phosphomethylpyrimidine + CDP + H+  (cytosol)
   Genes: WP_036200705.1

3. Hydroxymethylpyrimidine kinase (UTP)
   4-Amino-5-hydroxymethyl-2-methylpyrimidine + UTP -> 4-Amino-2-methyl-5-phosphomethylpyrimidine + H+ + UDP  (cytosol)
   Genes: WP_036200705.1

4. Hydroxymethylpyrimidine kinase (GTP)
   4-Amino-5-hydroxymethyl-2-methylpyrimidine + GTP -> 4-Amino-2-methyl-5-phosphomethylpyrimidine + GDP + H+  (cytosol)
   Genes: WP_036200705.1

5. Phosphopantothenate-cysteine ligase, EC 6.3.2.5
   D-4'-Phosphopantothenate + CTP + L-Cysteine -> N-((R)-4-Phosphopantothenoyl)-L-cysteine + CDP + H+ + Phosphate  (cytosol)
   Genes: WP_036203792.1 or WP_036204087.1

Genes: WP_036200872.1, WP_036200705.1, WP_036203792.1, WP_036204087.1

Subsystem: Vitamins and Cofactor Biosynthesis